MapMan bin: Carbohydrate metabolism > sucrose metabolism > degradation > invertase activities > acid beta-fructofuranosidase (CWIN)
Species: Musa acuminata
Database: MapMan bin assignment (PLAZA 5.0)
Identifier: 3.1.4.1.1
Parent bin: Carbohydrate metabolism > sucrose metabolism > degradation > invertase activities

Genes assigned to this bin (4):
Ma06_g14460, Ma04_g36400, Ma06_g14700, Ma06_g14710
